EMBL GEMs Ammonifex degensii KC4: Alternate Carbon Metabolism
Organism: Ammonifex degensii KC4
38 reactions and 34 genes.
The model file names no subsystems; reactions are grouped by the subsystem or pathway that their identifiers have in BiGG, VMH, KEGG or MetaCyc, so a group may be only a fragment of its pathway.

- N-Acetyl-D-mannosamine + ATP => N-Acetyl-D-mannosamine 6-phosphate + ADP + H+ in the cytosol. N-acetyl-D-mannosamine kinase (EC 2.7.1.60), no gene assigned.
- N-Acetyl-D-mannosamine 6-phosphate <=> N-Acetyl-D-glucosamine 6-phosphate in the cytosol. N-acetylmannosamine 6-phosphate epimerase (EC 5.1.3.9), no gene assigned.
- N-Acetyl-D-glucosamine 6-phosphate + H2O => Acetate + D-Glucosamine 6-phosphate in the cytosol. N-acetylglucosamine-6-phosphate deacetylase (EC 3.5.1.25), no gene assigned.
- D Arabinose <=> D-Ribulose in the cytosol. L-fucose isomerase (EC 5.3.1.3), encoded by WP_015739882.1.
- L-Arabinose <=> L-Ribulose in the cytosol. L-arabinose isomerase (EC 5.3.1.4), no gene assigned.
- ATP + L-Ribulose => ADP + H+ + L-Ribulose 5-phosphate in the cytosol. L-ribulokinase (L-ribulose) (EC 2.7.1.16), no gene assigned.
- L-Ribulose 5-phosphate <=> D-Xylulose 5-phosphate in the cytosol. L-ribulose-phosphate 4-epimerase (EC 5.1.3.4), encoded by WP_015738978.1.
- Butanal + H2O + Ferredoxin (oxidized form 4:2) <=> Butyrate (n-C4:0) + 3 H+ + Ferredoxin (reduced form 4:2) in the cytosol. Butyraldehyde:ferredoxin oxidoreductase, encoded by WP_015739016.1.
- 2-Oxobutanoate + Coenzyme A + Ferredoxin (oxidized form 4:2) <=> CO2 + H+ + Propanoyl-CoA + Ferredoxin (reduced form 4:2) in the cytosol. Pyruvate synthase, encoded by WP_012818189.1 and WP_015739362.1 and WP_015739363.1 and WP_015739364.1.
- 4-Methyl-2-oxopentanoate + Coenzyme A + Ferredoxin (oxidized form 4:2) <=> CO2 + H+ + Isovaleryl-CoA + Ferredoxin (reduced form 4:2) in the cytosol. 4-methyl-2-oxopentaoate dehydrogenase (ferredoxin), encoded by WP_012818189.1 and WP_015739362.1 and WP_015739363.1 and WP_015739364.1.
- 3-Methyl-2-oxobutanoate + Coenzyme A + Ferredoxin (oxidized form 4:2) <=> CO2 + H+ + Isobutyryl-CoA + Ferredoxin (reduced form 4:2) in the cytosol. 3-methyl-2-oxobutanoate dehydrogenase (ferredoxin), encoded by WP_012818189.1 and WP_015739362.1 and WP_015739363.1 and WP_015739364.1.
- (S)-3-Methyl-2-oxopentanoate + Coenzyme A + Ferredoxin (oxidized form 4:2) <=> CO2 + H+ + 2-Methylbutanoyl-CoA + Ferredoxin (reduced form 4:2) in the cytosol. 3-methyl-2-oxopentanoate dehydrogenase (ferredoxin), encoded by WP_012818189.1 and WP_015739362.1 and WP_015739363.1 and WP_015739364.1.
- H2O + Cyclic diguanosine monophosphate => H+ + 5-Phosphoguanylyl(3->5)guanosine in the cytosol. 3,5-cyclic-nucleotide phosphodiesterase, encoded by WP_015738245.1 or WP_015738488.1 or WP_015738559.1 or WP_015738664.1 or WP_015739021.1 or WP_015739189.1 or WP_015739336.1 or WP_049757163.1 or WP_083774273.1.
- ATP + Deoxyribose => 2-Deoxy-D-ribose 5-phosphate + ADP + H+ in the cytosol. Deoxyribokinase (EC 2.7.1.15), encoded by WP_083774256.1.
- 2-Deoxy-D-ribose 5-phosphate => Acetaldehyde + Glyceraldehyde 3-phosphate in the cytosol. Deoxyribose-phosphate aldolase (EC 4.1.2.4), encoded by WP_015739112.1.
- Acetaldehyde + H2O + Ferredoxin (oxidized form 4:2) => Acetate + 3 H+ + Ferredoxin (reduced form 4:2) in the cytosol. Acetaldehyde:ferredoxin oxidoreductase, encoded by WP_015739016.1.
- D-Tagatose 1,6-biphosphate <=> Dihydroxyacetone phosphate + Glyceraldehyde 3-phosphate in the cytosol. Tagatose-bisphosphate aldolase (EC 4.1.2.40), no gene assigned.
- Glycerol 3-phosphate + Nicotinamide adenine dinucleotide phosphate <=> Dihydroxyacetone phosphate + H+ + Nicotinamide adenine dinucleotide phosphate - reduced in the cytosol. Glycerol-3-phosphate dehydrogenase (NADP) (EC 1.1.1.94), encoded by WP_015738648.1.
- 2-Deoxy-D-ribose 1-phosphate <=> 2-Deoxy-D-ribose 5-phosphate in the cytosol. Phosphopentomutase 2 (deoxyribose) (EC 5.4.2.7), encoded by WP_015739303.1.
- H2O + Sucrose 6-phosphate => D-Fructose + D-Glucose 6-phosphate in the cytosol. Beta-fructofuranosidase (EC 3.2.1.26), encoded by WP_015739673.1.
- D-Glucose <=> D-Fructose in the cytosol. Xylose isomerase (EC 5.3.1.5), no gene assigned.
- D-Glucose 1-phosphate <=> D-Glucose 6-phosphate in the cytosol. Phosphoglucomutase (EC 5.4.2.5), encoded by WP_015738278.1 or WP_015739923.1.
- Galactitol 1-phosphate + Nicotinamide adenine dinucleotide <=> H+ + Nicotinamide adenine dinucleotide - reduced + D-Tagatose 6-phosphate in the cytosol. Galactitol-1-phosphate dehydrogenase (EC 1.1.1.251, 1.1.1.), no gene assigned.
- ATP + D-Tagatose 6-phosphate => ADP + H+ + D-Tagatose 1,6-biphosphate in the cytosol. Phosphofructokinase (EC 2.7.1.56), encoded by WP_015738469.1.
- H+ + Hydroxypyruvate + Nicotinamide adenine dinucleotide - reduced => (R)-Glycerate + Nicotinamide adenine dinucleotide in the cytosol. Hydroxypyruvate reductase (NADH) (EC 1.1.1.81), encoded by WP_012818167.1.
- H+ + L-Lactaldehyde + Nicotinamide adenine dinucleotide - reduced <=> (S)-Propane-1,2-diol + Nicotinamide adenine dinucleotide in the cytosol. Lacaldehyde reductase (S-propane-1,2-diol forming) (EC 1.1.1.77), encoded by WP_015739056.1.
- ATP + Coenzyme A + Phenylacetic acid => AMP + Phenylacetyl-CoA + Diphosphate in the cytosol. Phenylacetate-CoA ligase (EC 6.2.1.30), encoded by WP_015738216.1 or WP_015739763.1.
- 2-Phosphoglycolate + H2O => Glycolate + Phosphate in the cytosol. Phosphoglycolate phosphatase (EC 3.1.3.18), encoded by WP_015738680.1.
- D-Mannose 1-phosphate <=> D-Mannose 6-phosphate in the cytosol. Phosphomannomutase (EC 5.4.2.8), encoded by WP_015738278.1 or WP_015738524.1 or WP_015739923.1.
- H2O + Propanal + Ferredoxin (oxidized form 4:2) => 3 H+ + Propionate (n-C3:0) + Ferredoxin (reduced form 4:2) in the cytosol. Propanal:ferredoxin oxidoreductase, encoded by WP_015739016.1.
- ATP + Coenzyme A + Propionate (n-C3:0) => ADP + Phosphate + Propanoyl-CoA in the cytosol. Acetate-CoA ligase (ADP-forming) (EC 6.2.1.13), encoded by WP_015739807.1.
- Alpha-D-Ribose 1-phosphate <=> Alpha-D-Ribose 5-phosphate in the cytosol. Phosphopentomutase (EC 5.4.2, 5.4.2.2, 5.4.2.7), encoded by WP_015739303.1 or WP_015739923.1.
- ATP + D-Ribose => ADP + H+ + Alpha-D-Ribose 5-phosphate in the cytosol. Ribokinase (EC 2.7.1.15), encoded by WP_083774256.1.
- H2O + Sucrose => D-Fructose + D-Glucose in the cytosol. Sucrose hydrolyzing enzyme (EC 3.2.1.48), encoded by WP_015739673.1.
- H2O + Alpha,alpha'-Trehalose 6-phosphate => Phosphate + Trehalose in the cytosol. Trehalose-phosphatase (EC 3.1.3.12), encoded by WP_015738675.1.
- H2O + Trehalose => 2 D-Glucose in the cytosol. Alpha,alpha-trehalase (EC 3.2.1.28), no gene assigned.
- UDPglucose <=> UDPgalactose in the cytosol. UDPglucose 4-epimerase (EC 5.1.3.2), encoded by WP_015739925.1.
- Alpha-D-Galactose 1-phosphate + UDPglucose <=> D-Glucose 1-phosphate + UDPgalactose in the cytosol. UDPglucose--hexose-1-phosphate uridylyltransferase (EC 2.7.7.12), encoded by WP_015738480.1.

Genes: WP_015739016.1, WP_015739807.1, WP_015739882.1, WP_015738245.1, WP_015738488.1, WP_015738559.1, WP_015738664.1, WP_015739021.1, WP_015739189.1, WP_015739336.1, WP_049757163.1, WP_083774273.1, WP_083774256.1, WP_015739112.1, WP_015739673.1, WP_015738648.1, WP_012818167.1, WP_015739056.1, WP_015738216.1, WP_015739763.1, WP_015738469.1, WP_015738680.1, WP_015738278.1, WP_015739923.1, WP_015738524.1, WP_012818189.1, WP_015739362.1, WP_015739363.1, WP_015739364.1, WP_015739303.1, WP_015738978.1, WP_015738675.1, WP_015739925.1, WP_015738480.1